IMP biosynthesis via salvage pathway in Fonticella tunisiensis

Class: Purine metabolism. Proteins placed by automatic annotation (unreviewed entries).

Sub-pathway: IMP from hypoxanthine
Step 1 of 1: hypoxanthine phosphoribosyltransferase (EC 2.4.2.8). Genes: EDD71_1316 (A0A4R7K9L1), EDD71_1241 (A0A4R7K9M5)
  GMP + diphosphate = guanine + 5-phospho-alpha-D-ribose 1-diphosphate [RHEA:25424]
  IMP + diphosphate = hypoxanthine + 5-phospho-alpha-D-ribose 1-diphosphate [RHEA:17973]
